Quinolate metabolism in Tetraodon nigroviridis

Class: Secondary metabolite metabolism. Proteins placed by automatic annotation (unreviewed entries).

Member: aminocarboxymuconate-semialdehyde decarboxylase (EC 4.1.1.45). Genes: ENSTNIG00000007564.1 (Q4SQ80)
  (2Z,4Z)-2-amino-3-carboxymuconate 6-semialdehyde + H(+) = 2-aminomuconate 6-semialdehyde + CO2 [RHEA:16557]
